Organism: Rattus norvegicus (translated from human by orthology)

Regulation collected from pathway and interaction resources:
1. Signalling regulators without a cited paper, each inhibits [this gene product]: Nr5a1 [Wang]
2. Nr5a1 (Steroidogenic factor 1) inhibits (majority of sources) or activates [this gene product] [ARACNe-GTEx, ExTRI, KEGG, KEGG-MEDICUS, SIGNOR, TFactS, TRRUST, DoRothEA confidence A; PMID 11014212, 11932209, 12915995, 14645496, 15666827, 21169726, 21467194, 22079243, 8247022]
3. Nr4a2 induces transcription of [this gene product] [ExTRI, GEREDB, KEGG, TFactS; PMID 14645496, 15666793, 20097716, 24333837]
4. Creb1 (Cyclic AMP-responsive element-binding protein 1) induces transcription of [this gene product] [ExTRI, KEGG, KEGG-MEDICUS, NTNU.Curated, RegNetwork, TRED, TRRUST, DoRothEA confidence A; PMID 11196473, 20097716, 21249615]
5. A6KCI3 induces transcription of [this gene product] [JASPAR, RegNetwork, TRED, TRRUST, DoRothEA confidence A; PMID 11014212, 11196473]
6. Atf2 (Cyclic AMP-dependent transcription factor ATF-2) induces transcription of [this gene product] [KEGG, KEGG-MEDICUS, RegNetwork, TRED, TRRUST, DoRothEA confidence A; PMID 11014212, 11196473]
7. Nr4a1 (Nuclear receptor subfamily 4 group A member 1) induces transcription of [this gene product] [ExTRI, KEGG; PMID 14645496, 20097716]
8. Apex1 (DNA repair nuclease/redox regulator APEX1) represses transcription of [this gene product] [ExTRI, SIGNOR, TRRUST; PMID 22652909]
9. Fosl2 induces transcription of [this gene product] [NTNU.Curated; PMID 9746364]
10. Nr5a2 (Nuclear receptor subfamily 5 group A member 2) induces transcription of [this gene product] [DoRothEA-A, HTRI, HTRIdb, SIGNOR, TRRUST, DoRothEA confidence A; PMID 11564608]
11. Transcription factors without a cited paper, each induces transcription of [this gene product]: A0A0G2K331 [KEGG, KEGG-MEDICUS]; A6K0T7, A6KTJ2, Atf4, Creb3l1, Creb3l2, Creb3l4 [KEGG-MEDICUS]; Creb3l3 [ARACNe-GTEx, KEGG, KEGG-MEDICUS, DoRothEA confidence D]
12. Binding partners, no direction known: Alg3 [KEGG]; Pbx1 [KEGG]; Sf1 [KEGG]; Sp1 [KEGG]; Tas1r3 [KEGG]

Target: A6HRZ3
Identifier: A6HRZ3